One CAZy family.
Mechanism: Retaining a
Clan: GH-H
3D Structure Status: ( β / α ) 8 barrel
Catalytic Nucleophile/Base: Asp (experimental)
Catalytic Proton Donor: Glu (experimental)

Activities (name, then the residues and bonds around the reacting bond, then the reactant):
EC 2.4.99.16: starch phosphorylase [aDGlcp 1,4 aDGlcp 1,4 aDGlcp 1,4 aDGlcp aPi
Characterized enzymes:
α-1,4-glucan: phosphate α-maltosyltransferase (GlgE;Rv1327c), EC 2.4.99.16 - Mycobacterium tuberculosis H37Rv; GenBank CAA98091.2; UniProt P9WQ16, P9WQ17; PDB 4U33, 4U3C
α-1,4-glucan: phosphate α-maltosyltransferase (GlgE;KEK_12948), EC 2.4.99.16 - Mycolicibacterium thermoresistibile ATCC 19527; GenBank EHI11807.1; UniProt G7CL00; PDB 5CGM, 5CIM, 5CJ5
α-1,4-glucan: phosphate α-maltosyltransferase I (GlgE;SCO5443;SC6A11.19C), EC 2.4.99.16 - Streptomyces coelicolor A3(2); GenBank CAB72419.1; UniProt Q9L1K2; PDB 3ZSS, 3ZST, 3ZT5, 3ZT6, 3ZT7, 4CN1, 4CN4, 4CN6, 4U2Y, 4U2Z, 4U31, 5CVS, 5LGV, 5LGW, 5VSJ, 5VT4, 7MEL, 7MGY, 7UVD, 8D6K
SVEN_5097 (GlgE), EC 2.4.99.16 - Streptomyces venezuelae ATCC 10712; GenBank CCA58383.1; UniProt F2R411

The entry described above is Glycoside Hydrolase family GH13_3.